Pentose phosphate pathway in Neobacillus massiliamazoniensis

Class: Carbohydrate degradation. Proteins placed by automatic annotation (unreviewed entries).

Sub-pathway: D-glyceraldehyde 3-phosphate and beta-D-fructose 6-phosphate from D-ribose 5-phosphate and D-xylulose 5-phosphate (non-oxidative stage)
Step 2 of 3: transaldolase (EC 2.2.1.2). Genes: tal (BN000_02547, A0A0U1NX71)
  D-sedoheptulose 7-phosphate + D-glyceraldehyde 3-phosphate = D-erythrose 4-phosphate + beta-D-fructose 6-phosphate [RHEA:17053]

Sub-pathway: D-ribulose 5-phosphate from D-glucose 6-phosphate (oxidative stage)
Step 1 of 3: glucose-6-phosphate dehydrogenase (NADP(+)) (EC 1.1.1.49); glucose-6-phosphate dehydrogenase [NAD(P)(+)] (EC 1.1.1.363). Genes: zwf (BN000_04036, A0A0U1P1A9)
  D-glucose 6-phosphate + NADP(+) = 6-phospho-D-glucono-1,5-lactone + NADPH + H(+) [RHEA:15841]
Step 3 of 3: phosphogluconate dehydrogenase (NADP(+)-dependent, decarboxylating) (EC 1.1.1.44). Genes: BN000_01537 (A0A0U1NV21)
  6-phospho-D-gluconate + NADP(+) = D-ribulose 5-phosphate + CO2 + NADPH [RHEA:10116]
